Lipoprotein biosynthesis (N-acyl transfer) in Commensalibacter papalotli (ex Servin-Garciduenas et al. 2014)

Class: Protein modification. Proteins placed by automatic annotation (unreviewed entries).

Member: apolipoprotein N-acyltransferase (EC 2.3.1.269). Genes: lnt (COMX_05620, W7E297)
  N-terminal S-1,2-diacyl-sn-glyceryl-L-cysteinyl-[lipoprotein] + a glycerophospholipid = N-acyl-S-1,2-diacyl-sn-glyceryl-L-cysteinyl-[lipoprotein] + a 2-acyl-sn-glycero-3-phospholipid + H(+) [RHEA:48228]
